# Solute transport > porins > outer membrane porin (OEP23)

Organism: Oropetium thomaeum
Source: MapMan bin assignment (PLAZA 5.0)

Genes assigned to this bin (1):
- Ot_Chr4_g21307

Identifier: 24.4.3
Parent bin: Solute transport > porins
